Secondary metabolism > terpenoids > isoprenyl diphosphate biosynthesis > farnesyl diphosphate synthase
Actinidia chinensis, MapMan bin assignment (PLAZA 5.0)

Identifier: 9.1.3.2
Parent bin: Secondary metabolism > terpenoids > isoprenyl diphosphate biosynthesis

Genes assigned to this bin (4):
Actinidia00845 Actinidia03650 Actinidia37320 Actinidia37321
